L-lysine biosynthesis via DAP pathway in Hoylesella timonensis CRIS 5C-B1

Class: Amino-acid biosynthesis. Proteins placed by automatic annotation (unreviewed entries).

Sub-pathway: (S)-tetrahydrodipicolinate from L-aspartate
Step 1 of 4: aspartate kinase (EC 2.7.2.4). Genes: HMPREF9019_0845 (D1W171)
  L-aspartate + ATP = 4-phospho-L-aspartate + ADP [RHEA:23776]
Step 1 of 4: aspartate kinase (EC 2.7.2.4); homoserine dehydrogenase (EC 1.1.1.3). Genes: HMPREF9019_1891 (D1VXQ7)
  L-aspartate + ATP = 4-phospho-L-aspartate + ADP [RHEA:23776]
  L-homoserine + NADP(+) = L-aspartate 4-semialdehyde + NADPH + H(+) [RHEA:15761]
  L-homoserine + NAD(+) = L-aspartate 4-semialdehyde + NADH + H(+) [RHEA:15757]
Step 2 of 4: aspartate-semialdehyde dehydrogenase (EC 1.2.1.11). Genes: asd (HMPREF9019_0157, D1W011)
  L-aspartate 4-semialdehyde + phosphate + NADP(+) = 4-phospho-L-aspartate + NADPH + H(+) [RHEA:24284]
Step 3 of 4: 4-hydroxy-tetrahydrodipicolinate synthase (EC 4.3.3.7). Genes: dapA (HMPREF9019_0615, D1VX50)
  L-aspartate 4-semialdehyde + pyruvate = (2S,4S)-4-hydroxy-2,3,4,5-tetrahydrodipicolinate + H2O + H(+) [RHEA:34171]

Sub-pathway: DL-2,6-diaminopimelate from (S)-tetrahydrodipicolinate
Step 1 of 1: diaminopimelate dehydrogenase (EC 1.4.1.16). Genes: HMPREF9019_1732 (D1VYM9)
  meso-2,6-diaminopimelate + NADP(+) + H2O = (S)-2-amino-6-oxoheptanedioate + NH4(+) + NADPH + H(+) [RHEA:13561]

Sub-pathway: L-lysine from DL-2,6-diaminopimelate
Step 1 of 1: diaminopimelate decarboxylase (EC 4.1.1.20). Genes: lysA (HMPREF9019_0846, D1W172)
  meso-2,6-diaminopimelate + H(+) = L-lysine + CO2 [RHEA:15101]
